Organism: Pisolithus tinctorius Marx 270. Proteins placed by automatic annotation (unreviewed entries).

Sub-pathway: (S)-tetrahydrodipicolinate from L-aspartate
Step 2 of 4: aspartate-semialdehyde dehydrogenase (EC 1.2.1.11). Genes: M404DRAFT_993371 (A0A0C3PUB7)
  L-aspartate 4-semialdehyde + phosphate + NADP(+) = 4-phospho-L-aspartate + NADPH + H(+) [RHEA:24284]

Pathway: L-lysine biosynthesis via DAP pathway (amino-acid biosynthesis) in Pisolithus tinctorius Marx 270.
